A KEGG organism pathway
Organism: Tympanuchus pallidicinctus (lesser prairie-chicken) (Eukaryotes > Animals > Birds > Galliformes)
Projected from a reference pathway through KEGG orthologs, so not all of it need apply to this organism.

Reactions:
- 2-Aminoethylphosphonate => CMP-2-aminoethylphosphonate. CTP + 2-Aminoethylphosphonate <=> Diphosphate + CMP-2-aminoethylphosphonate (R04247, EC 2.7.7.14). Catalysed by ethanolamine-phosphate cytidylyltransferase: PCYT2 (128083059).
- CMP-2-aminoethylphosphonate => Diacylglyceryl-2-aminoethylphosphonate. CMP-2-aminoethylphosphonate + 1,2-Diacyl-sn-glycerol <=> CMP + Diacylglyceryl-2-aminoethylphosphonate (R04920, EC 2.7.8.1). Catalysed by ethanolaminephosphotransferase: SELENOI (128085515), 128090916; choline/ethanolamine phosphotransferase: CEPT1 (128090227).
- N-Trimethyl-2-aminoethylphosphonate => CMP-N-trimethyl-2-aminoethylphosphonate. CTP + N-Trimethyl-2-aminoethylphosphonate <=> Diphosphate + CMP-N-trimethyl-2-aminoethylphosphonate (R02590, EC 2.7.7.15). Catalysed by choline-phosphate cytidylyltransferase: PCYT1B (128076551), PCYT1A (128082615).
- CMP-N-trimethyl-2-aminoethylphosphonate => Diacylglyceryl-N-trimethyl-2-aminoethylphosphonate. CMP-N-trimethyl-2-aminoethylphosphonate + 1,2-Diacyl-sn-glycerol <=> CMP + Diacylglyceryl-N-trimethyl-2-aminoethylphosphonate (R04922, EC 2.7.8.2). Catalysed by diacylglycerol cholinephosphotransferase: CHPT1 (128073944); choline/ethanolamine phosphotransferase: CEPT1.

The pathway described above: Phosphonate and phosphinate metabolism - Tympanuchus pallidicinctus (lesser prairie-chicken)
KEGG pathway tpai00440
Class: Metabolism > Metabolism of other amino acids

Natural products containing carbon-phosphorous bonds, so-called C-P compounds, are derivatives of phosphonate and phosphinate with substitution of alkyl group for hydrogen of phosphorus-hydrogen bonds. C-P compounds have been found in many organisms, but only protists and bacteria, mostly Actinobacteria, have biosynthetic capacity. A common reaction in the biosynthetic pathway is C-P bond forming reaction from phosphoenolpyruvate (PEP) to phosphonopyruvate (PnPy) catalyzed by PEP phosphomutase. 2-Aminoethylphosphonate (AEP) is the most abundant C-P compound in the natural world. AEP derivatives include phosphonoprotein, phosphonoglycan, and phosphonolipid. Other known C-P compounds are bioactive substances used in medicine (antibiotics) and agriculture (herbicide) such as fosfomycin, FR-33289, rhizocticin, and bialaphos.
